Phosphatidylcholine biosynthesis in Rhizoctonia solani 123E

Class: Phospholipid metabolism. Proteins placed by automatic annotation (unreviewed entries).

Member: phosphatidylethanolamine N-methyltransferase (EC 2.1.1.17). Genes: V565_174000 (A0A074RQH4)
  a 1,2-diacyl-sn-glycero-3-phosphoethanolamine + S-adenosyl-L-methionine = a 1,2-diacyl-sn-glycero-3-phospho-N-methylethanolamine + S-adenosyl-L-homocysteine + H(+) [RHEA:11164]
Member: phosphatidyl-N-methylethanolamine N-methyltransferase (EC 2.1.1.71). Genes: V565_039220 (A0A074S5J2)
  a 1,2-diacyl-sn-glycero-3-phospho-N-methylethanolamine + S-adenosyl-L-methionine = a 1,2-diacyl-sn-glycero-3-phospho-N,N-dimethylethanolamine + S-adenosyl-L-homocysteine + H(+) [RHEA:32735]
  a 1,2-diacyl-sn-glycero-3-phospho-N,N-dimethylethanolamine + S-adenosyl-L-methionine = a 1,2-diacyl-sn-glycero-3-phosphocholine + S-adenosyl-L-homocysteine + H(+) [RHEA:32739]
Other members. Genes: V565_002670 (A0A074SFS9)
